Organism: Setaria viridis
Source: MapMan bin assignment (PLAZA 5.0)

Genes assigned to this bin (1):
- LOC117862131

MapMan bin: Carbohydrate metabolism > sorbitol metabolism > sorbitol dehydrogenase
Identifier: 3.5.2
Parent bin: Carbohydrate metabolism > sorbitol metabolism
